Hypericibacter-adhaerens (paromita98/RECONSTRUCTION-OF-GENOME-SCALE-METABOLIC-MODEL): creatinine degradation II
Organism: Hypericibacter adhaerens
4 reactions and 7 genes.

1. Creatinine iminohydrolase, EC 3.5.4.21
   H2O + H+ + Creatinine -> NH3 + N-Methylhydantoin  (cytosol)
   Genes: NZ_CP042582_1_2912456_2913571

2. N-Methylimidazolidine-2,4-dione amidohydrolase (ATP-hydrolysing), EC 3.5.2.14
   2 H2O + ATP + N-Methylhydantoin -> Phosphate + 2 H+ + ADP + N-Carbamoylsarcosine  (cytosol)
   Genes: (NZ_CP042582_1_1314683_1316650 or NZ_CP042582_1_3803710_3801659 or NZ_CP042582_1_4094172_4092115 or NZ_CP042582_1_5074134_5076203 or NZ_CP042582_1_550793_552817) and NZ_CP042582_1_4123992_4122328

3. N-Carbamoylsarcosine amidohydrolase, EC 3.5.1.59
   H2O + 2 H+ + N-Carbamoylsarcosine -> CO2 + NH3 + Sarcosine  (cytosol)

4. Sarcosine:oxygen oxidoreductase (demethylating), EC 1.5.3.1
   H2O + O2 + Sarcosine -> H2O2 + Glycine + Formaldehyde  (cytosol)

Genes: NZ_CP042582_1_2912456_2913571, NZ_CP042582_1_1314683_1316650, NZ_CP042582_1_3803710_3801659, NZ_CP042582_1_4094172_4092115, NZ_CP042582_1_5074134_5076203, NZ_CP042582_1_550793_552817, NZ_CP042582_1_4123992_4122328